N(7)-methylguanine-tRNA biosynthesis in Virgibacillus profundi

Class: tRNA modification. Proteins placed by automatic annotation (unreviewed entries).

Member: tRNA (guanine(46)-N(7))-methyltransferase (EC 2.1.1.33). Genes: trmB (CIL05_06505, A0A2A2IDM6)
  guanosine(46) in tRNA + S-adenosyl-L-methionine = N(7)-methylguanosine(46) in tRNA + S-adenosyl-L-homocysteine [RHEA:42708]
